One subsystem of EMBL GEMs Amycolatopsis sacchari DSM 44468, a genome-scale metabolic model of Amycolatopsis sacchari DSM 44468: 3 reactions and 4 genes.
The model file names no subsystems; reactions are grouped by the subsystem or pathway that their identifiers have in BiGG, VMH, KEGG or MetaCyc, so a group may be only a fragment of its pathway.

reaction | equation | compartment | EC | gene rule | PMID
HPA permease | H+ [periplasm] + 3 Hydroxyphenylacetic acid [periplasm] -> H+ [cytosol] + 3 Hydroxyphenylacetic acid [cytosol] | several | - | WP_091507743.1 or WP_091509139.1 or WP_091516009.1 | -
HPA monooxygenase | H+ + NADH + O2 + 3 Hydroxyphenylacetic acid -> H2O + NAD+ + 3-4-Dihydroxyphenylacetate | cytosol | 1.14.14.9 | - | -
Phenylacetic acid transport via outer membrane porin | Phenylacetic acid [extracellular space] <-> Phenylacetic acid [periplasm] | several | - | WP_091503761.1 | -

Genes: WP_091507743.1, WP_091509139.1, WP_091516009.1, WP_091503761.1

Subsystem: Aromatic Acid Breakdown